Organism: Brassica oleracea
Source: PlantRegMap (part 1 of 2)

Genes with the motif in their promoter (3075):
LOC106298101, LOC106336108, LOC106297998, LOC106319707, LOC106304432, LOC106318734, LOC106311694, LOC106313723, LOC106293342, LOC106339361, LOC106328380, LOC106321727, LOC106307608, LOC106306041, LOC106312800, LOC106294472, LOC106324393, LOC106295972, LOC106324093, LOC106313796, LOC106301771, LOC106329433, LOC106329414, LOC106311291, LOC106332057,
LOC106300653, LOC106319198, LOC106326519, LOC106336417, LOC106334684, LOC106333671, LOC106329593, LOC106314480, LOC106325115, LOC106336610, LOC106311429, LOC106319449, LOC106302513, LOC106317656, LOC106297452, LOC106301388, LOC106306663, LOC106332974, LOC106334532, LOC106297744, LOC106308729, LOC106342165, LOC106304840, LOC106335143, LOC106339000,
LOC106302950, LOC106318441, LOC106302937, LOC106339858, LOC106342870, LOC106331081, LOC106316008, LOC106310034, LOC106311692, LOC106323463, LOC106310545, LOC106320345, LOC106333246, LOC106304104, LOC106339168, LOC106319039, LOC106343388, LOC106299942, LOC106292374, LOC106341228, LOC106303182, LOC106335576, LOC106327756, LOC106342559, LOC106292682,
LOC106317691, LOC106322662, LOC106316473, LOC106338379, LOC106336363, LOC106317704, LOC106320457, LOC106329281, LOC106294328, LOC106318337, LOC106298196, LOC106342068, LOC106338911, LOC106296477, LOC106343006, LOC106339838, LOC106308429, LOC106331441, LOC106292653, LOC106317805, LOC106323395, LOC106323989, LOC106297287, LOC106296297, LOC106306325,
LOC106296224, LOC106344552, LOC106341237, LOC106328398, LOC106329019, LOC106302778, LOC106292410, LOC106301500, LOC106320159, LOC106308622, LOC106321741, LOC106328837, LOC106310021, LOC106321241, LOC106336923, LOC106299365, LOC106323491, LOC106337275, LOC106301117, LOC106302299, LOC106334739, LOC106305808, LOC106313547, LOC106314603, LOC106345067,
LOC106326080, LOC106339792, LOC106306484, LOC106332429, LOC106315132, LOC106331322, LOC106298282, LOC106292616, LOC106343753, LOC106327523, LOC106324157, LOC106338735, LOC106308661, LOC106339426, LOC106334289, LOC106298409, LOC106339462, LOC106304469, LOC106320195, LOC106294519, LOC106325658, TRNAP-AGG, LOC106331683, LOC106310782, LOC106336630,
LOC106319192, LOC106316885, LOC106303293, LOC106331622, LOC106342175, LOC106318842, LOC106337306, LOC106333017, LOC106322996, LOC106335652, LOC106328126, LOC106302533, LOC106339260, LOC106317155, LOC106334444, LOC106328363, LOC106316281, LOC106292412, LOC106314563, LOC106301673, LOC106319437, LOC106316733, LOC106341564, LOC106293240, LOC106307658,
LOC106314989, LOC106315226, LOC106328293, LOC106304931, LOC106329063, LOC106331697, LOC106345037, LOC106333158, LOC106308264, TRNAK-CUU, LOC106323412, LOC106327265, LOC106330158, LOC106306852, LOC106321748, LOC106341048, LOC106297732, LOC106344065, LOC106336817, LOC106306723, LOC106343275, LOC106330126, LOC106339056, LOC106323243, LOC106328886,
LOC106338428, LOC106343791, LOC106313301, LOC106299914, LOC106332085, LOC106297511, LOC106335545, LOC106320905, LOC106292987, LOC106304150, LOC106312233, LOC106311800, LOC106312695, LOC106342531, LOC106320837, LOC106307254, LOC106333121, LOC106339202, LOC106307511, LOC106337569, LOC106329305, LOC106323700, LOC106313510, LOC106340245, LOC106326433,
LOC106344450, LOC106301269, LOC106292715, LOC106294360, LOC106344379, LOC106321209, LOC106338011, LOC106322037, LOC106315037, LOC106298098, LOC106292321, LOC106325702, LOC106328561, LOC106331845, LOC106322633, LOC106324759, LOC106305111, LOC106334264, LOC106323601, LOC106343125, LOC106344716, LOC106334737, LOC106331674, LOC106317017, LOC106344434,
LOC106338683, LOC106338559, LOC106331112, LOC106336830, LOC106294268, LOC106344799, LOC106312508, LOC106294583, LOC106313448, LOC106326820, LOC106293448, LOC106328388, LOC106336791, LOC106302872, LOC106334064, LOC106295313, LOC106316879, LOC106313952, LOC106312279, LOC106315731, LOC106342189, LOC106336212, LOC106344880, LOC106338991, LOC106332991,
LOC106317930, LOC106336608, LOC106297326, LOC106293266, LOC106306393, LOC106301133, LOC106307804, LOC106307869, LOC106313078, LOC106322534, LOC106324022, LOC106326685, LOC106300274, LOC106310721, LOC106328003, LOC106317213, LOC106338313, LOC106333984, LOC106293651, LOC106314292, LOC106293743, LOC106337149, LOC106339514, LOC106318634, LOC106305746,
LOC106295379, LOC106334327, LOC106311395, LOC106309159, LOC106334361, LOC106340993, LOC106324915, LOC106312145, LOC106341764, LOC106340063, LOC106338487, LOC106301795, LOC106328486, LOC106329635, LOC106312656, LOC106319434, LOC106310488, LOC106300724, LOC106313364, LOC106293725, LOC106324113, LOC106331105, LOC106316272, LOC106343957, LOC106323893,
LOC106320316, LOC106328566, LOC106319625, LOC106342587, LOC106314087, LOC106315460, LOC106314397, LOC106329490, LOC106333341, LOC106317606, LOC106310053, LOC106336863, LOC106304080, LOC106317595, LOC106341035, LOC106342772, LOC106297865, LOC106337471, LOC106340286, LOC106309324, LOC106303852, LOC106294341, LOC106305179, LOC106324457, LOC106326622,
LOC106338816, LOC106308064, LOC106324906, LOC106319043, LOC106300915, LOC106338775, LOC106324726, LOC106293656, LOC106312239, LOC106338847, LOC106327342, LOC106320107, LOC106314768, LOC106315241, LOC106312323, LOC106294235, LOC106336289, LOC106333870, LOC106300026, LOC106332182, LOC106305696, LOC106305683, LOC106327268, LOC106308444, LOC106320971,
LOC106295770, LOC106329954, LOC106334004, LOC106296063, LOC106343520, LOC106303619, LOC106302092, TRNAS-GGA, LOC106312749, LOC106305446, LOC106327472, LOC106311121, LOC106326543, LOC106317891, LOC106342275, LOC106309189, LOC106336268, TRNAA-UGC, LOC106343342, LOC106314457, LOC106337790, LOC106310501, LOC106335437, TRNAS-AGA, LOC106295834,
LOC106293298, LOC106302840, LOC106294547, LOC106344508, LOC106301025, LOC106316413, LOC106341858, LOC106318394, LOC106331740, LOC106323583, LOC106306319, LOC106298552, LOC106301894, LOC106295024, LOC106321673, LOC106327142, LOC106337017, LOC106325279, LOC106295862, LOC106295866, LOC106297303, LOC106295305, LOC106312657, LOC106317200, LOC106310673,
LOC106304661, LOC106308817, LOC106336845, LOC106339504, LOC106292914, LOC106341490, LOC106316646, LOC106329564, LOC106309144, LOC106312011, LOC106294520, LOC106313133, LOC106325188, LOC106306556, LOC106300717, LOC106314417, LOC106314492, LOC106335377, LOC106339198, LOC106331363, LOC106312551, LOC106332540, LOC106339167, LOC106305626, LOC106316180,
LOC106338624, LOC106305088, LOC106341377, LOC106317258, LOC106341188, LOC106335050, LOC106295255, LOC106294917, LOC106302607, LOC106322923, LOC106307579, LOC106321397, LOC106307673, LOC106302263, LOC106311471, LOC106337099, LOC106317494, LOC106296947, LOC106296795, LOC106295956, LOC106331006, LOC106323899, LOC106307396, LOC106330278, LOC106338345,
LOC106323527, LOC106330063, LOC106312460, LOC106300308, LOC106340681, LOC106334525, LOC106324552, LOC106322710, LOC106337035, LOC106314823, LOC106292477, LOC106298062, LOC106329203, LOC106315011, LOC106292648, TRNAT-AGU, LOC106309642, LOC106297184, LOC106313814, LOC106320835, LOC106292796, LOC106294441, LOC106323983, LOC106308957, LOC106296946,
LOC106297531, LOC106330367, LOC106335359, LOC106334401, LOC106344854, LOC106303044, LOC106342743, LOC106306812, LOC106318991, LOC106323941, LOC106323586, LOC106324161, LOC106326722, LOC106321323, LOC106323384, LOC106334057, LOC106297568, LOC106314128, LOC106341667, LOC106297654, LOC106314169, LOC106329530, LOC106327837, LOC106320573, LOC106330586,
LOC106294468, LOC106297537, LOC106333633, LOC106324940, LOC106293258, LOC106340540, LOC106335636, LOC106338977, LOC106296668, LOC106342673, LOC106322423, LOC106296273, LOC106324854, LOC106335977, LOC106299911, LOC106315620, LOC106332965, LOC106300343, LOC106317705, LOC106302994, LOC106301520, LOC106311760, LOC106335670, LOC106304531, LOC106296680,
LOC106326782, LOC106313079, LOC106336539, LOC106317703, LOC106307052, LOC106306404, LOC106309977, LOC106302507, LOC106306327, LOC106317844, LOC106319580, LOC106336669, LOC106312510, LOC106292218, LOC106331737, LOC106339164, LOC106306795, LOC106297471, LOC106301075, LOC106307139, LOC106314506, LOC106341394, LOC106330435, LOC106335758, LOC106314072,
LOC106342264, LOC106332285, LOC106334523, LOC106313684, LOC106336722, LOC106302688, LOC106326533, LOC106326513, LOC106303806, LOC106336408, LOC106336908, LOC106344766, LOC106322571, LOC106318275, LOC106333614, LOC106295530, LOC106299174, LOC106308583, LOC106328777, LOC106327723, LOC106336010, LOC106340661, LOC106321050, LOC106298417, LOC106333173,
LOC106292527, LOC106336576, LOC106308200, LOC106297897, LOC106298392, LOC106331479, LOC106344938, LOC106331083, LOC106315998, LOC106339896, LOC106305704, LOC106294473, LOC106338337, LOC106323270, LOC106335806, LOC106296727, LOC106297460, LOC106321773, LOC106306002, LOC106344332, LOC106322660, LOC106313392, LOC106296895, LOC106335700, LOC106342033,
LOC106293073, LOC106313854, LOC106318162, LOC106303866, LOC106301565, LOC106325990, LOC106321497, LOC106319544, LOC106327878, LOC106301131, LOC106340426, LOC106308387, LOC106298843, LOC106335611, LOC106319677, LOC106330329, LOC106329785, LOC106328594, LOC106329712, LOC106311278, LOC106295109, LOC106338293, LOC106313121, LOC106317605, LOC106317050,
LOC106338634, LOC106341493, LOC106329578, LOC106327961, LOC106344284, LOC106297429, LOC106334210, LOC106304970, LOC106326205, LOC106342141, LOC106336423, LOC106294139, LOC106308441, LOC106338809, LOC106302865, LOC106305140, LOC106332053, LOC106339978, LOC106319773, LOC106327104, LOC106311119, LOC106318709, LOC106311300, LOC106300812, LOC106332346,
LOC106323786, LOC106301711, LOC106336855, LOC106301848, LOC106329957, LOC106317048, LOC106328146, LOC106344286, LOC106330747, LOC106344872, LOC106335392, LOC106311398, LOC106314315, LOC106344747, LOC106311430, LOC106321504, LOC106311949, LOC106321383, LOC106311713, LOC106332760, LOC106316498, LOC106311565, LOC106320757, LOC106321155, LOC106293185,
LOC106338605, LOC106344341, LOC106332779, LOC106335053, LOC106300173, LOC106298680, LOC106324671, LOC106315256, LOC106323934, LOC106319783, LOC106338366, LOC106332084, LOC106344471, LOC106339152, LOC106337265, LOC106308902, LOC106330864, LOC106323047, LOC106312534, LOC106337936, LOC106307507, LOC106338551, LOC106330721, LOC106297090, LOC106312805,
LOC106309895, LOC106313235, LOC106306233, TRNAH-GUG, LOC106317051, LOC106297385, LOC106322760, LOC106294965, LOC106294747, LOC106317721, LOC106310402, LOC106298034, LOC106297457, LOC106296656, LOC106335989, LOC106320257, LOC106323554, LOC106313503, LOC106334090, LOC106329275, TRNAI-AAU, LOC106343759, LOC106295848, LOC106294431, LOC106305760,
LOC106304743, LOC106314523, LOC106330288, LOC106312728, LOC106309597, LOC106297607, LOC106302448, LOC106305328, LOC106319779, LOC106331004, LOC106311606, LOC106330953, LOC106294437, LOC106327981, LOC106293630, LOC106344279, LOC106335836, LOC106314311, LOC106333064, LOC106305895, LOC106302324, LOC106311083, LOC106302722, LOC106332896, LOC106332479,
LOC106301491, LOC106330039, LOC106319166, LOC106311197, LOC106295095, LOC106304146, LOC106326982, LOC106336952, LOC106335291, LOC106339880, LOC106327928, LOC106321083, LOC106344243, LOC106306743, LOC106321080, LOC106311520, LOC106315676, LOC106340855, LOC106294734, LOC106330245, LOC106316826, LOC106302822, LOC106304693, LOC106328939, LOC106340888,
LOC106313704, LOC106335038, LOC106312130, LOC106296343, LOC106311811, LOC106316364, LOC106315206, LOC106340615, LOC106337895, LOC106343027, LOC106300022, LOC106302433, LOC106312085, LOC106322745, LOC106317753, LOC106342224, LOC106316301, LOC106297721, LOC106336466, LOC106315811, LOC106338978, LOC106317210, LOC106340902, LOC106313380, LOC106302139,
LOC106336292, LOC106327452, LOC106297839, LOC106293910, LOC106320281, LOC106338848, LOC106318048, LOC106343425, LOC106325665, LOC106339525, LOC106311770, LOC106292926, LOC106292225, LOC106310548, TRNAQ-CUG, LOC106298120, LOC106324641, LOC106325707, LOC106303248, TRNAL-CAA, LOC106321970, LOC106299131, LOC106312570, LOC106303313, LOC106322709,
LOC106297255, LOC106339841, LOC106332145, LOC106323794, LOC106311019, LOC106296002, LOC106337704, LOC106302301, LOC106298616, LOC106324129, LOC106332466, LOC106344624, LOC106310652, LOC106298211, LOC106338323, LOC106319328, LOC106334639, LOC106300612, LOC106294181, LOC106323352, LOC106313537, LOC106330967, LOC106311138, LOC106315799, LOC106341330,
LOC106313426, LOC106338135, LOC106340032, LOC106324602, LOC106337174, LOC106344110, LOC106298874, LOC106301731, LOC106320127, LOC106294471, LOC106294113, LOC106296248, LOC106330501, LOC106298152, LOC106311510, LOC106301469, LOC106296169, LOC106312276, LOC106324305, LOC106343836, LOC106342808, LOC106307403, LOC106316433, LOC106326761, LOC106332298,
LOC106329170, LOC106295724, LOC106310975, LOC106306178, LOC106334393, LOC106337705, LOC106293899, LOC106341675, LOC106315500, LOC106340349, LOC106294412, LOC106336865, LOC106297693, LOC106341494, LOC106306236, LOC106293353, LOC106327057, LOC106333622, LOC106330998, LOC106305695, LOC106323281, LOC106292443, LOC106315009, LOC106323886, LOC106339313,
LOC106322780, LOC106310223, LOC106338845, LOC106341242, LOC106329901, LOC106316309, LOC106303980, LOC106316116, LOC106326556, LOC106304184, LOC106340460, LOC106293616, LOC106319619, LOC106293671, LOC106300817, LOC106341640, LOC106334854, LOC106301718, LOC106342945, LOC106319938, LOC106315612, LOC106306283, LOC106311053, LOC106334146, LOC106294531,
LOC106302055, LOC106300213, LOC106331924, LOC106335174, LOC106310534, LOC106298879, LOC106317940, LOC106302563, LOC106314139, LOC106309311, LOC106315522, LOC106294448, LOC106310629, LOC106330999, LOC106344247, LOC106298157, LOC106321877, LOC106313669, LOC106332022, LOC106343200, LOC106294801, LOC106304777, LOC106324547, LOC106300097, LOC106316404,
LOC106332336, LOC106337817, LOC106310122, LOC106295771, LOC106311720, LOC106344359, LOC106319016, LOC106320829, LOC106328828, LOC106297324, LOC106316216, LOC106341826, LOC106340617, LOC106304762, LOC106299401, LOC106307662, LOC106331248, LOC106342060, LOC106292828, LOC106337422, LOC106341740, LOC106331194, LOC106304712, LOC106326765, LOC106322579,
LOC106317870, LOC106294552, LOC106314343, LOC106325515, LOC106323648, LOC106305826, LOC106324108, LOC106326417, LOC106304534, LOC106337016, LOC106316240, LOC106299707, LOC106295844, LOC106343757, LOC106340907, LOC106292572, LOC106316680, LOC106295361, LOC106302093, LOC106307248, LOC106322849, LOC106313544, LOC106336118, LOC106323017, LOC106292801,
LOC106325684, LOC106312655, LOC106315208, LOC106323185, LOC106343886, LOC106341525, LOC106309288, LOC106333761, LOC106331169, LOC106331705, LOC106304546, LOC106306992, LOC106339332, LOC106301177, LOC106334761, LOC106315788, LOC106309083, LOC106318051, LOC106303698, LOC106297655, LOC106344088, LOC106331563, LOC106340760, LOC106297746, LOC106332692,
LOC106309141, LOC106335348, LOC106313585, LOC106318279, LOC106341374, LOC106322946, LOC106315745, LOC106304823, LOC106300859, LOC106292671, LOC106308548, LOC106337909, LOC106342193, LOC106318509, LOC106338191, LOC106301305, LOC106323177, LOC106316989, LOC106333049, LOC106336758, LOC106308608, LOC106331357, LOC106319930, LOC106309885, LOC106293158,
LOC106328314, LOC106323446, LOC106315961, LOC106303050, LOC106322648, LOC106303422, LOC106332893, LOC106315971, LOC106310039, LOC106295811, LOC106293411, LOC106337167, LOC106323192, LOC106323305, LOC106305051, LOC106330005, LOC106331823, LOC106309199, LOC106330068, LOC106325086, LOC106310580, LOC106328025, LOC106313928, LOC106294001, LOC106311145,
LOC106334214, LOC106344908, LOC106333919, LOC106296508, LOC106295718, LOC106314228, TRNAL-AAG, LOC106320379, LOC106334800, LOC106318133, LOC106326536, LOC106340709, LOC106338752, LOC106325987, LOC106332778, LOC106316302, LOC106297797, LOC106318353, LOC106302213, LOC106313155, LOC106335370, LOC106324073, LOC106303593, LOC106297085, LOC106294623,
LOC106326618, LOC106335602, LOC106328405, LOC106316686, LOC106325407, LOC106317631, LOC106335875, LOC106332400, LOC106309211, LOC106345063, LOC106332449, LOC106323222, LOC106332262, LOC106299425, LOC106307676, LOC106324838, LOC106340650, LOC106313937, LOC106297984, LOC106328680, LOC106303372, LOC106338622, LOC106338280, LOC106334625, LOC106329153,
LOC106331547, LOC106311223, LOC106337185, LOC106318310, LOC106338729, LOC106295644, LOC106339143, LOC106300286, LOC106298710, LOC106332347, LOC106298092, LOC106292705, LOC106343300, LOC106332748, LOC106339695, LOC106318636, LOC106327143, LOC106331181, LOC106335818, LOC106339197, LOC106292353, LOC106292254, LOC106301311, LOC106312043, LOC106337236,
LOC106339934, LOC106297445, LOC106326986, LOC106324776, LOC106322573, LOC106326905, LOC106312804, LOC106298639, LOC106308695, LOC106331458, LOC106293146, LOC106345044, LOC106334345, LOC106303842, LOC106295038, LOC106323205, LOC106322795, LOC106317384, LOC106307064, LOC106338989, LOC106295761, LOC106298222, LOC106323184, LOC106330960, LOC106304635,
LOC106320089, LOC106334332, LOC106297551, LOC106331937, LOC106338710, LOC106342058, LOC106305268, LOC106344663, LOC106344640, LOC106303760, LOC106308543, LOC106292525, LOC106296452, LOC106327577, LOC106334307, LOC106320590, LOC106334320, LOC106321423, LOC106330058, LOC106323839, LOC106328332, LOC106297837, LOC106306851, LOC106297814, LOC106323538,
LOC106306625, LOC106319258, LOC106325479, TRNAS-UGA, LOC106329031, LOC106318113, LOC106299685, LOC106317614, LOC106322810, LOC106304932, LOC106327217, LOC106297925, LOC106314239, LOC106314084, LOC106297299, LOC106325133, LOC106298781, LOC106308055, LOC106312506, LOC106335018, LOC106329657, LOC106342133, LOC106330816, LOC106292592, LOC106344356,
LOC106299791, LOC106317746, LOC106340643, LOC106338104, LOC106310991, LOC106307677, LOC106306321, LOC106305864, LOC106328999, LOC106343551, LOC106311050, LOC106300352, LOC106294696, LOC106333863, LOC106297240, LOC106299714, LOC106314393, LOC106307328, LOC106344637, LOC106326766, LOC106333958, LOC106303638, LOC106338266, LOC106323260, LOC106339974,
LOC106298456, LOC106344884, LOC106308135, LOC106294049, LOC106294808, LOC106311506, LOC106307094, LOC106305458, LOC106331102, LOC106292169, LOC106311000, LOC106332406, LOC106318193, LOC106331448, LOC106322723, LOC106297927, LOC106334312, LOC106318222, LOC106339891, LOC106339759, LOC106314037, LOC106297083, LOC106332128, LOC106343769, LOC106317918,
LOC106322839, LOC106336996, LOC106336887, LOC106344954, LOC106311676, LOC106293793, LOC106312138, LOC106302392, LOC106325977, LOC106316810, LOC106338230, LOC106315300, LOC106298842, LOC106315972, LOC106332064, LOC106315072, LOC106333821, LOC106341478, LOC106295147, LOC106298016, LOC106327010, LOC106327823, LOC106302517, LOC106307847, LOC106323518,
LOC106324031, LOC106338496, LOC106309453, LOC106322182, LOC106312644, LOC106299057, LOC106330594, LOC106308776, LOC106339866, LOC106297231, LOC106312224, LOC106318990, LOC106336503, LOC106297501, LOC106337450, LOC106298435, LOC106303792, LOC106292888, LOC106335799, LOC106316280, LOC106323481, LOC106332012, LOC106325750, LOC106308838, LOC106334296,
LOC106319694, LOC106333619, LOC106307005, LOC106321602, LOC106323480, LOC106307439, LOC106296854, LOC106327189, LOC106309515, LOC106344481, LOC106298444, LOC106343698, LOC106332673, LOC106297395, LOC106307091, LOC106304557, LOC106336677, LOC106343052, LOC106305901, LOC106310745, LOC106330710, LOC106319432, LOC106341166, LOC106329292, LOC106341012,
LOC106335028, LOC106317888, LOC106300320, LOC106310095, LOC106323191, LOC106315029, LOC106321049, LOC106306768, LOC106317803, LOC106332005, LOC106330024, LOC106304287, LOC106320031, LOC106334014, LOC106343185, LOC106292326, LOC106337686, LOC106319588, LOC106319470, LOC106344869, LOC106328660, LOC106336227, LOC106330022, LOC106338986, LOC106296650,
LOC106337101, LOC106323059, LOC106322529, LOC106303341, LOC106304560, LOC106335215, LOC106297343, LOC106298597, LOC106306616, LOC106330843, LOC106338528, LOC106334033, LOC106340822, LOC106343876, LOC106321412, LOC106314317, LOC106341107, LOC106339341, LOC106327624, LOC106342961, LOC106306635, LOC106342007, LOC106317616, LOC106340986, LOC106294025,
LOC106300735, LOC106337917, LOC106313535, LOC106305570, LOC106341103, LOC106292392, LOC106314176, LOC106305855, LOC106335501, LOC106311235, LOC106338995, LOC106301890, LOC106305765, LOC106335973, TRNAE-UUC, LOC106325656, LOC106323336, LOC106335430, LOC106320863, LOC106319890, LOC106315461, LOC106332821, LOC106330411, LOC106313041, LOC106342931,
LOC106300800, LOC106324107, LOC106306465, LOC106337598, LOC106335785, LOC106304045, LOC106320314, LOC106310413, LOC106336250, LOC106342367, LOC106307629, LOC106338241, LOC106307076, LOC106303684, TRNAC-GCA, LOC106322581, LOC106322080, LOC106343713, LOC106292184, LOC106302300, LOC106312417, LOC106335360, LOC106341127, LOC106338992, LOC106321712,
LOC106327359, LOC106295301, LOC106306144, LOC106340872, LOC106325963, LOC106313569, LOC106325568, LOC106316474, LOC106330512, LOC106313705, LOC106322694, LOC106314741, LOC106341831, TRNAP-UGG, LOC106332827, LOC106318119, LOC106333838, LOC106303611, LOC106303195, LOC106309129, LOC106333203, LOC106307397, LOC106337071, LOC106308839, LOC106323377,
LOC106331215, LOC106310072, LOC106338451, LOC106327084, LOC106317932, LOC106337682, LOC106319678, LOC106299108, LOC106338190, LOC106317786, LOC106298853, LOC106321637, LOC106303208, LOC106303456, LOC106327545, LOC106305820, LOC106300434, LOC106344970, LOC106336419, LOC106333599, LOC106324000, LOC106305310, LOC106328507, LOC106311825, LOC106295215,
LOC106340014, LOC106300175, LOC106321603, LOC106293848, LOC106339399, LOC106307298, LOC106325874, LOC106306109, LOC106326776, LOC106303022, LOC106336366, LOC106326502, LOC106303573, LOC106295045, LOC106294351, LOC106298856, LOC106311290, LOC106304199, LOC106345078, LOC106329949, LOC106314587, LOC106333180, LOC106329583, LOC106342104, LOC106304918

Regulon: LOC106343888 targets
